# Protein export - Methylocaldum szegediense
KEGG pathway msze03060
Organism: Methylocaldum szegediense (Prokaryotes > Bacteria > other Gammaproteobacteria > Methylocaldum)
Derived from the reference map by orthology, which does not show that the pathway is active here.
Class: Genetic Information Processing > Folding, sorting and degradation

## Genes
- secY (MSZNOR_3587): Sec translocon subunit SecY [K03076]
- secE (MSZNOR_2783): Sec translocon subunit SecE [K03073]
- secG (MSZNOR_4524): Protein-export membrane protein SecG [K03075]
- secD (MSZNOR_4527): Sec translocon accessory complex subunit SecD [K03072]
- secF (MSZNOR_4528): Sec translocon accessory complex subunit SecF [K03074]
- yajC (MSZNOR_4526): Sec translocon accessory complex subunit YajC [K03210]
- yidC (MSZNOR_3121): membrane protein insertase YidC [K03217]
- secA (MSZNOR_4250): protein translocation ATPase [K03070; EC 7.4.2.8]
- secB (MSZNOR_4260): protein export chaperone SecB [K03071]
- ffh (MSZNOR_4491): signal recognition particle protein component [K03106; EC 3.6.5.4]
- MSZNOR_MISCRNA10: Bacteria_small_SRP [K01983]
- MSZNOR_2220: fused signal recognition particle receptor [K03110]
- tatA (MSZNOR_1390): Sec-independent protein translocase protein TatA [K03116]
- tatA (MSZNOR_3595): Sec-independent protein translocase protein TatA [K03116]
- MSZNOR_1391: putative Sec-independent protein translocase protein TatB [K03117]
- tatB (MSZNOR_3596): Sec-independent protein translocase protein TatB [K03117]
- tatC (MSZNOR_1392): Sec-independent protein translocase protein TatC [K03118]
- tatC (MSZNOR_3597): twin arginine protein translocation system -TatC protein [K03118]
- lepB (MSZNOR_1131): signal peptidase I [K03100; EC 3.4.21.89]
- lspA (MSZNOR_2932): lipoprotein signal peptidase [K03101; EC 3.4.23.36]
